# Base excision repair - Ciconia boyciana (Oriental stork)
KEGG pathway cboy03410
Organism: Ciconia boyciana (Oriental stork) (Eukaryotes > Animals > Birds > other Neoaves)
The steps and any description are KEGG's general ones. This genome's genes are matched to them by orthology.
Only part of this genome's gene assignments is listed here.
Class: Genetic Information Processing > Replication and repair

[Genes]
* POLE (140660030): DNA polymerase epsilon subunit 1 [K02324; EC 2.7.7.7]
* POLE2 (140653681): DNA polymerase epsilon subunit 2 [K02325; EC 2.7.7.7]
* POLE3 (140661331): DNA polymerase epsilon subunit 3 [K02326; EC 2.7.7.7]
* POLD1 (140644711): DNA polymerase delta subunit 1 [K02327; EC 2.7.7.7]
* POLD2 (140643911): DNA polymerase delta subunit 2 [K02328]
* POLB (140643854): DNA polymerase beta [K02330; EC 2.7.7.7, 4.2.99.-]
* POLG (140655322): DNA polymerase gamma 1 [K02332; EC 2.7.7.7]
* POLG2 (140660247): DNA polymerase gamma 2 [K02333]
* POLD3 (140646668): DNA polymerase delta subunit 3 [K03504]
* POLD4 (140653009): DNA polymerase delta subunit 4 [K03505]
* POLE4 (140643499): DNA polymerase epsilon subunit 4 [K03506; EC 2.7.7.7]
* POLL (140655798): DNA polymerase lambda [K03512; EC 2.7.7.7, 4.2.99.-]
* MUTYH (140653950): A/G-specific adenine glycosylase [K03575; EC 3.2.2.31]
* UNG (140659736): uracil-DNA glycosylase [K03648; EC 3.2.2.27]
* MPG (140659196): DNA-3-methyladenine glycosylase [K03652; EC 3.2.2.21]
* OGG1 (140658255): N-glycosylase/DNA lyase [K03660; EC 3.2.2.-, 4.2.99.18]
* FEN1 (140653650): flap endonuclease-1 [K04799; EC 3.1.-.-]
* PCNA (140643787): proliferating cell nuclear antigen [K04802]
* PARG (140656031): poly(ADP-ribose) glycohydrolase [K07759; EC 3.2.1.143]
* PNKP (140644661): bifunctional polynucleotide phosphatase/kinase [K08073; EC 3.1.3.32, 2.7.1.78]
* NEIL1 (140655234): endonuclease VIII-like 1 [K10567; EC 3.2.2.-, 4.2.99.18]
* NEIL2 (140650230): endonuclease VIII-like 2 [K10568; EC 3.2.2.-, 4.2.99.18]
* NEIL3 (140652297): endonuclease VIII-like 3 [K10569; EC 3.2.2.-, 4.2.99.18]
* RFC1 (140651630): replication factor C subunit 1 [K10754]
* RFC4 (140653905): replication factor C subunit 2/4 [K10755]
* RFC2 (140660959): replication factor C subunit 2/4 [K10755]
* RFC3 (140646435): replication factor C subunit 3/5 [K10756]
* RFC5 (140659792): replication factor C subunit 3/5 [K10756]
* APEX1 (140645768): AP endonuclease 1 [K10771; EC 3.1.11.2]
* NTHL1 (140658923): endonuclease III [K10773; EC 3.2.2.-, 4.2.99.18]
* LIG3 (140660880): DNA ligase 3 [K10776; EC 6.5.1.1]
* PARP4 (140649931): protein mono-ADP-ribosyltransferase 3/4 [K10798; EC 2.4.2.-]
* PARP3 (140658035): protein mono-ADP-ribosyltransferase 3/4 [K10798; EC 2.4.2.-]
* SMUG1 (140644368): single-strand selective monofunctional uracil DNA glycosylase [K10800; EC 3.2.2.-]
* HMGB1 (140646450): high mobility group protein B1 [K10802]
* XRCC1 (140644989): DNA-repair protein XRCC1 [K10803]
* XNDC1N (140646689): DNA-repair protein XRCC1 [K10803]
* TDP1 (140653401): tyrosyl-DNA phosphodiesterase 1 [K10862; EC 3.1.4.-]
* APTX (140651281): aprataxin [K10863; EC 3.6.1.70, 3.6.1.71, 3.6.1.72]
* ADPRS (140662158): poly(ADP-ribose) glycohydrolase ARH3 [K11687; EC 3.2.1.143]
* TDG (140656062): thymine-DNA glycosylase [K20813; EC 3.2.2.29]
* PARP1 (140649607): poly [ADP-ribose] polymerase 1 [K24070; EC 2.4.2.30]
